Organism: Rhodanobacter fulvus Jip2. Proteins placed by automatic annotation (unreviewed entries).

Sub-pathway: precorrin-2 from uroporphyrinogen III
Step 1 of 1: uroporphyrinogen-III C-methyltransferase (EC 2.1.1.107); precorrin-2 dehydrogenase (EC 1.3.1.76); sirohydrochlorin ferrochelatase (EC 4.99.1.4). Genes: cysG (UU9_11030, I4VNI1)
  uroporphyrinogen III + 2 S-adenosyl-L-methionine = precorrin-2 + 2 S-adenosyl-L-homocysteine + H(+) [RHEA:32459]
  precorrin-2 + NAD(+) = sirohydrochlorin + NADH + 2 H(+) [RHEA:15613]
  siroheme + 2 H(+) = sirohydrochlorin + Fe(2+) [RHEA:24360]

Sub-pathway: sirohydrochlorin from precorrin-2
Step 1 of 1: precorrin-2 dehydrogenase (EC 1.3.1.76). Genes: UU9_06339 (I4VT61)
  precorrin-2 + NAD(+) = sirohydrochlorin + NADH + 2 H(+) [RHEA:15613]

Pathway: siroheme biosynthesis (porphyrin-containing compound metabolism) in Rhodanobacter fulvus Jip2.
